Fatty acid biosynthesis in Apostasia shenzhenica

Class: Lipid metabolism. Proteins placed by automatic annotation (unreviewed entries).

Member: 3-oxoacyl-[acyl-carrier-protein] reductase (EC 1.1.1.100). Genes: CLKR27 (AXF42_Ash015185, A0A2I0AQI1)
  a (3R)-hydroxyacyl-[ACP] + NADP(+) = a 3-oxoacyl-[ACP] + NADPH + H(+) [RHEA:17397]
Member: very-long-chain 3-oxoacyl-CoA synthase (EC 2.3.1.199). Genes: KCS11 (AXF42_Ash015674, A0A2H9ZU17), CUT1 (AXF42_Ash017079, A0A2H9ZV09), CUT1 (AXF42_Ash010577, A0A2I0A6H5), KCS11 (AXF42_Ash011318, A0A2I0AE70), KCS11 (AXF42_Ash006204, A0A2I0B0H9), KCS11 (AXF42_Ash006205, A0A2I0B0I7), KCS4 (AXF42_Ash018253, A0A2I0B2L2), FDH (AXF42_Ash005020, A0A2I0B875), KCS11 (AXF42_Ash007430, A0A2I0BA50)
  a very-long-chain acyl-CoA + malonyl-CoA + H(+) = a very-long-chain 3-oxoacyl-CoA + CO2 + CoA [RHEA:32727]
Member: very-long-chain (3R)-3-hydroxyacyl-CoA dehydratase (EC 4.2.1.134). Genes: PAS2B (AXF42_Ash017723, A0A2I0B648)
  a very-long-chain (3R)-3-hydroxyacyl-CoA = a very-long-chain (2E)-enoyl-CoA + H2O [RHEA:45812]
Other members. Genes: KCS2 (AXF42_Ash014817, A0A2H9ZWE5), BCCP2 (AXF42_Ash009173, A0A2I0ADP7), KCS12 (AXF42_Ash018166, A0A2I0AF72), KCS12 (AXF42_Ash003702, A0A2I0AHS4), BCCP2 (AXF42_Ash015934, A0A2I0AWI6)
